Organism: Zostera marina
Source: MapMan bin assignment (PLAZA 5.0)

Genes assigned to this bin (14):
Zosma89g00050 Zosma02g03610 Zosma04g11380 Zosma01g10130 Zosma03g15030 Zosma02g25410 Zosma06g05310 Zosma01g21970 Zosma02g15370 Zosma02g14530 Zosma04g12180 Zosma06g08940 Zosma04g11550 Zosma89g00010

MapMan bin: Protein homeostasis > ubiquitin-proteasome system > 26S proteasome > 20S core particle > beta-type components > component beta type-5
Identifier: 19.2.5.1.2.5
Parent bin: Protein homeostasis > ubiquitin-proteasome system > 26S proteasome > 20S core particle > beta-type components
